Organism: Acetobacter senegalensis. Proteins placed by automatic annotation (unreviewed entries).

Other members. Genes: lspA (ASN_412, A0A0U5EQT0)

Pathway: lipoprotein biosynthesis (signal peptide cleavage) (protein modification) in Acetobacter senegalensis.
